Arginine and proline metabolism in Corynebacterium spheniscorum J11 PG 39
Subsystem of EMBL GEMs Corynebacterium spheniscorum J11 PG 39, a genome-scale metabolic model of Corynebacterium spheniscorum J11 PG 39. It holds 21 reactions and 17 genes.
The model file names no subsystems; reactions are grouped by the subsystem or pathway that their identifiers have in BiGG, VMH, KEGG or MetaCyc, so a group may be only a fragment of its pathway.

1. Acetylornithine deacetylase, EC 3.5.1.16
   N2-Acetyl-L-ornithine + H2O => Acetate + Ornithine  (cytosol)

2. Ornithine carbamoyltransferase, EC 2.1.3.3
   Carbamoyl phosphate + Ornithine <=> L-Citrulline + H+ + Phosphate  (cytosol)
   Genes: WP_092285092.1

3. Argininosuccinate synthase, EC 6.3.4.5
   L-Aspartate + ATP + L-Citrulline => AMP + N(omega)-(L-Arginino)succinate + H+ + Diphosphate  (cytosol)
   Genes: WP_092285088.1

4. Argininosuccinate lyase, EC 4.3.2.1
   N(omega)-(L-Arginino)succinate <=> L-Arginine + Fumarate  (cytosol)
   Genes: WP_092285086.1

5. Ornithine cyclodeaminase, EC 4.3.1.12
   Ornithine => Ammonium + L-Proline  (cytosol)
   Genes: WP_092283979.1

6. Acetylornithine transaminase, EC 2.6.1.11
   N2-Acetyl-L-ornithine + 2-Oxoglutarate <=> N-Acetyl-L-glutamate 5-semialdehyde + L-Glutamate  (cytosol)
   Genes: WP_092285094.1

7. N-acetyl-g-glutamyl-phosphate reductase, EC 1.2.1.38
   N-Acetyl-L-glutamate 5-semialdehyde + NADP+ + Phosphate <=> N-Acetyl-L-glutamyl 5-phosphate + H+ + NADPH  (cytosol)
   Genes: WP_092285381.1

8. N-acetylglutamate synthase, EC 2.3.1.1
   Acetyl-CoA + L-Glutamate => N-Acetyl-L-glutamate + CoA + H+  (cytosol)
   Genes: WP_092285096.1

9. Acetylglutamate kinase, EC 2.7.2.8
   N-Acetyl-L-glutamate + ATP => N-Acetyl-L-glutamyl 5-phosphate + ADP  (cytosol)
   Genes: WP_092285379.1

10. Glutamate 5-kinase, EC 2.7.2.11
   ATP + L-Glutamate => ADP + L-Glutamate 5-phosphate  (cytosol)
   Genes: WP_092284001.1

11. Glutamate-5-semialdehyde dehydrogenase, EC 1.2.1.41
   L-Glutamate 5-phosphate + H+ + NADPH => L-Glutamate 5-semialdehyde + NADP+ + Phosphate  (cytosol)
   Genes: WP_092284003.1

12. L-glutamate 5-semialdehyde dehydratase (spontaneous)
   L-Glutamate 5-semialdehyde => 1-Pyrroline-5-carboxylate + H+ + H2O  (cytosol)
   Genes: none (spontaneous)

13. Pyrroline-5-carboxylate reductase, EC 1.5.1.2
   1-Pyrroline-5-carboxylate + 2 H+ + NADPH => NADP+ + L-Proline  (cytosol)
   Genes: WP_092286347.1

14. Pyrroline-5-carboxylate reductase(nadh), EC 1.5.99.8
   1-Pyrroline-5-carboxylate + 2 H+ + NADH => NAD+ + L-Proline  (cytosol)
   Genes: WP_092286347.1

15. Glutamate 5 semialdehyde dehydrogenase, EC 1.2.1.41
   L-Glutamate 5-phosphate + H+ + NADH => L-Glutamate 5-semialdehyde + NAD+ + Phosphate  (cytosol)
   Genes: WP_092284003.1

16. Carbamoyl-phosphate synthase (glutamine-hydrolysing), EC 6.3.5.5
   2 ATP + L-Glutamine + H2O + Bicarbonate => 2 ADP + Carbamoyl phosphate + L-Glutamate + 2 H+ + Phosphate  (cytosol)
   Genes: WP_092286191.1

17. Putrescine Transaminase, EC 2.6.1.82
   2-Oxoglutarate + Putrescine => 4-Aminobutanal + L-Glutamate  (cytosol)

18. Aminobutyraldehyde dehydrogenase, EC 1.2.1.3
   4-Aminobutanal + H2O + NAD+ => 4-Aminobutanoate + 2 H+ + NADH  (cytosol)
   Genes: WP_092283965.1 or WP_092286702.1

19. 4-aminobutyrate transaminase, EC 2.6.1.19
   4-Aminobutanoate + 2-Oxoglutarate => L-Glutamate + Succinic semialdehyde  (cytosol)
   Genes: WP_092285239.1

20. Succinate-semialdehyde dehydrogenase (NAD), EC 1.2.1.24
   H2O + NAD+ + Succinic semialdehyde => 2 H+ + NADH + Succinate  (cytosol)
   Genes: WP_092286702.1 or WP_092287011.1

21. Succinate-semialdehyde dehydrogenase (NADP), EC 1.2.1.79
   H2O + NADP+ + Succinic semialdehyde => 2 H+ + NADPH + Succinate  (cytosol)
   Genes: WP_092286702.1 or WP_092287011.1 or WP_092287103.1

Genes: WP_092285239.1, WP_092283965.1, WP_092286702.1, WP_092285379.1, WP_092285096.1, WP_092285094.1, WP_092285381.1, WP_092285086.1, WP_092285088.1, WP_092286191.1, WP_092284003.1, WP_092284001.1, WP_092285092.1, WP_092283979.1, WP_092286347.1, WP_092287011.1, WP_092287103.1